L-glutamate degradation V (via hydroxyglutarate) in Aureococcus anophagefferens
Subsystem of phaeogem Aureococcus anophagefferens, a genome-scale metabolic model of Aureococcus anophagefferens. It holds 4 reactions and 26 genes.

1. Acetyl-CoA:acetyl-CoA C-acetyltransferase (ACETYL-COA-ACETYLTRANSFER-RXN)
   2 acetyl-CoA <=> acetoacetyl-CoA + coenzyme A  (cytosol)
   Genes: (EGB08693) or (EGB12550) or (EGB10089) or (EGB08252) or (EGB06160) or (EGB09779)

2. (S)-3-Hydroxybutanoyl-CoA:NAD+ oxidoreductase (RXN-11662)
   (S)-3-hydroxybutanoyl-CoA + NAD+ <=> acetoacetyl-CoA + NADH + H+  (cytosol)
   Genes: (EGB10726) or (EGB12550) or (EGB08693) or (EGB05338 and EGB02766) or (EGB09950) or (EGB03732 and EGB05760) or (EGB04285) or (EGB02536) or (EGB10844) or (EGB09779)

3. L-Glutamate:NAD+ oxidoreductase (deaminating) (GLUTAMATE-DEHYDROGENASE-RXN)
   H2O + L-glutamate + NAD+ <=> 2-oxoglutarate + ammonium + NADH + H+  (cytosol)
   Genes: EGB02220 and EGB08771

4. KETOGLUTREDUCT-RXN
   (R)-2-hydroxyglutarate + NAD+ <=> 2-oxoglutarate + NADH + H+  (cytosol)
   Genes: (EGB09493) or (EGB02962 and EGB08735 and EGB06548) or (EGB11679) or (EGB12843 and EGB07139) or (EGB08735 and EGB06548 and EGB09294 and EGB02962 and EGB11679) or (EGB07106)